Organism: Actinidia chinensis
Source: MapMan bin assignment (PLAZA 5.0)

Genes assigned to this bin (4):
Actinidia00876, Actinidia07369, Actinidia16764, Actinidia39533

MapMan bin: Protein modification > phosphorylation > TKL protein kinase superfamily > LRR-VIII protein kinase families > protein kinase (LRR-VIII-2)
Identifier: 18.4.1.8.2
Parent bin: Protein modification > phosphorylation > TKL protein kinase superfamily > LRR-VIII protein kinase families
